# Glycerolipid metabolism - Qipengyuania xiapuensis
KEGG pathway qxi00561
Organism: Qipengyuania xiapuensis (Prokaryotes > Bacteria > Alphaproteobacteria > Qipengyuania)
Genes are placed on KEGG's reference pathway by orthology. The organism may not use every step.
Only part of this genome's gene assignments is listed here.
Class: Metabolism > Lipid metabolism

[Reactions]
- 1-Acyl-sn-glycerol 3-phosphate => Phosphatidate. Phosphatidate + CoA <=> 1-Acyl-sn-glycerol 3-phosphate + Acyl-CoA (R02241, EC 2.3.1.51). Catalysed by 1-acyl-sn-glycerol-3-phosphate acyltransferase: K3162_07550.
- Acyl phosphate + sn-Glycerol 3-phosphate => 1-Acyl-sn-glycerol 3-phosphate. Acyl phosphate + sn-Glycerol 3-phosphate <=> 1-Acyl-sn-glycerol 3-phosphate + Orthophosphate (R12241, EC 2.3.1.275). Catalysed by acyl phosphate:glycerol-3-phosphate acyltransferase: plsY (K3162_12705).
- Acyl-[acyl-carrier protein] => Acyl phosphate. Acyl-[acyl-carrier protein] + Orthophosphate <=> Acyl phosphate + Acyl-carrier protein (R12240, EC 2.3.1.274). Catalysed by phosphate acyltransferase: plsX (K3162_12385).
